Organism: Ananas comosus

Inferred computationally, by protein orthology, from the curated rice pathway; names of forms and residue numbers follow that pathway's proteins.

Steps (the source gives no order):

Reaction 1: Expression of MADS14
Outputs: LOC109712625
Location: nucleoplasm

Reaction 2: Expression of MADS15
Outputs: LOC109712625
Location: nucleoplasm
Activators (+): FAC (Hd3a:14-3-3:FD1) | FAC (RFT1:14-3-3:FD1)
Where:
  FAC (Hd3a:14-3-3:FD1) = complex of 2 Ghost homologue of Phosphorylated FD1, Hd3a:14-3-3 tetramer
  Hd3a:14-3-3 tetramer = complex of 2 Aco010683.1.path1, 2 LOC109706510
  FAC (RFT1:14-3-3:FD1) = complex of Hd3a:14-3-3 tetramer, 2 Ghost homologue of Phosphorylated FD1 at S192

Reaction 3: Phosphorylation of FD1
Reaction: FD1:CIPK3 → Phosphorylated FD1:CIPK3
Location: nucleoplasm
Catalyst: LOC109709018, protein serine/threonine kinase activity (EC 2.7.11.-)
Where:
  FD1:CIPK3 = complex of LOC109709018, Ghost homologue of FD1
  Phosphorylated FD1:CIPK3 = complex of LOC109709018, Ghost homologue of Phosphorylated FD1 at S192

Reaction 4: Translocation of Hd3a:14-3-3 tetramer
Reaction: Hd3a:GF14C heterotetramer [cytosol] → Hd3a:14-3-3 tetramer [nucleoplasm]
Where:
  Hd3a:GF14C heterotetramer = complex of 2 LOC109706510, 2 Aco010683.1.path1

Reaction 5: Translocation of RFT1:14-3-3 tetramer
Reaction: Hd3a:GF14C heterotetramer [cytosol] → Hd3a:14-3-3 tetramer [nucleoplasm]

Members (4): Aco010683.1.path1, LOC109706510, LOC109709018, LOC109712625

Name of the pathway: Transition from vegetative to reproductive shoot apical meristem
Plant Reactome R-ACO-8934257; GO: inflorescence development (GO:0010229)

Part of: Inflorescence development